Organism: Beta vulgaris
Source: MapMan bin assignment (PLAZA 5.0)

Genes assigned to this bin (4):
EL10Ac1g01793, EL10Ac8g19308, EL10Ac7g15779, EL10Ac9g20740

MapMan bin: Protein modification > phosphorylation > TKL protein kinase superfamily > protein kinase (PERK-related)
Identifier: 18.4.1.32
Parent bin: Protein modification > phosphorylation > TKL protein kinase superfamily
